Pathway: One carbon pool by folate - Lutibacter profundi
KEGG pathway lut00670
Organism: Lutibacter profundi (Prokaryotes > Bacteria > Bacteroidota > Lutibacter)
Projected from a reference pathway through KEGG orthologs, so not all of it need apply to this organism.
Class: Metabolism > Metabolism of cofactors and vitamins

C1-unit interconversion, prokaryotes (module M00140, complete in this genome):
(1) Tetrahydrofolate <=> 5,10-Methylenetetrahydrofolate. 5,10-Methylenetetrahydrofolate + Glycine + H2O <=> Tetrahydrofolate + L-Serine (R00945, EC 2.1.2.1). Catalysed by glycine hydroxymethyltransferase: glyA (Lupro_01850).
(2) 5,10-Methylenetetrahydrofolate <=> 5,10-Methenyltetrahydrofolate. 5,10-Methylenetetrahydrofolate + NADP+ <=> 5,10-Methenyltetrahydrofolate + NADPH (R01220, EC 1.5.1.5). Catalysed by methylenetetrahydrofolate dehydrogenase (NADP+) / methenyltetrahydrofolate cyclohydrolase: Lupro_04145.
(3) 5,10-Methenyltetrahydrofolate <=> 10-Formyltetrahydrofolate. 5,10-Methenyltetrahydrofolate + H2O <=> 10-Formyltetrahydrofolate + H+ (R01655, EC 3.5.4.9). Catalysed by methylenetetrahydrofolate dehydrogenase (NADP+) / methenyltetrahydrofolate cyclohydrolase: Lupro_04145.
(4) 10-Formyltetrahydrofolate <=> Tetrahydrofolate. Tetrahydrofolate + Formate + ATP <=> ADP + Orthophosphate + 10-Formyltetrahydrofolate (R00943, EC 6.3.4.3). Catalysed by formate--tetrahydrofolate ligase: Lupro_11505.

Methionine degradation (module M00035, complete in this genome):
(1) L-Methionine => S-Adenosyl-L-methionine. Orthophosphate + Diphosphate + S-Adenosyl-L-methionine <=> ATP + L-Methionine + H2O (R00177, EC 2.5.1.6). Catalysed by S-adenosylmethionine synthetase: Lupro_06385.
(2) S-Adenosyl-L-methionine => S-Adenosyl-L-homocysteine. S-Adenosyl-L-methionine + DNA cytosine <=> S-Adenosyl-L-homocysteine + 5-Methylcytosine in DNA (R04858, EC 2.1.1.37). Catalysed by DNA (cytosine-5)-methyltransferase 1: Lupro_08650.
(3) S-Adenosyl-L-homocysteine => L-Homocysteine. S-Adenosyl-L-homocysteine + H2O <=> Adenosine + L-Homocysteine (R00192, EC 3.13.2.1). Catalysed by adenosylhomocysteinase: Lupro_10575.
(4) L-Serine + L-Homocysteine => L-Cystathionine. L-Serine + L-Homocysteine <=> L-Cystathionine + H2O (R01290, EC 4.2.1.22). Catalysed by cystathionine beta-synthase: Lupro_00950, Lupro_03720.

Further reactions:
  5-Methyltetrahydrofolate <=> Tetrahydrofolate. 5-Methyltetrahydrofolate + L-Homocysteine <=> Tetrahydrofolate + L-Methionine (R00946, EC 2.1.1.13). Catalysed by 5-methyltetrahydrofolate--homocysteine methyltransferase: Lupro_06330, Lupro_06335.
  Tetrahydrofolate <=> 5,10-Methylenetetrahydrofolate. [Protein]-S8-aminomethyldihydrolipoyllysine + Tetrahydrofolate <=> Dihydrolipoylprotein + 5,10-Methylenetetrahydrofolate + Ammonia (R04125, EC 2.1.2.10). Catalysed by glycine cleavage system T protein (aminomethyltransferase): Lupro_01875.
  5,10-Methylenetetrahydrofolate <=> Dihydrofolate. dUMP + 5,10-Methylenetetrahydrofolate <=> Dihydrofolate + dTMP (R02101, EC 2.1.1.45). Catalysed by thymidylate synthase: Lupro_06490.
  Dihydrofolate <=> Tetrahydrofolate. Tetrahydrofolate + NAD+ <=> Dihydrofolate + NADH + H+ (R00936, EC 1.5.1.3). Catalysed by dihydrofolate reductase: Lupro_06505.
  Dihydrofolate <=> Tetrahydrofolate. Tetrahydrofolate + NADP+ <=> Dihydrofolate + NADPH + H+ (R00939, EC 1.5.1.3). Catalysed by dihydrofolate reductase: Lupro_06505.
  5,10-Methylenetetrahydrofolate => 5-Methyltetrahydrofolate. 5-Methyltetrahydrofolate + NAD+ <=> 5,10-Methylenetetrahydrofolate + NADH + H+ (R07168, EC 1.5.1.54). Catalysed by methylenetetrahydrofolate reductase (NADH): Lupro_06325.
  5,10-Methenyltetrahydrofolate => Folinic acid. Folinic acid <=> 5,10-Methenyltetrahydrofolate + H2O (R02300, EC 2.1.2.10). Catalysed by glycine cleavage system T protein (aminomethyltransferase): Lupro_01875.
  5,10-Methenyltetrahydrofolate <=> 5-Formiminotetrahydrofolate. 5-Formiminotetrahydrofolate + H+ <=> 5,10-Methenyltetrahydrofolate + Ammonia (R02302, EC 4.3.1.4). Catalysed by glutamate formiminotransferase / formiminotetrahydrofolate cyclodeaminase: Lupro_02365.
  5-Formiminotetrahydrofolate <=> Tetrahydrofolate. 5-Formiminotetrahydrofolate + L-Glutamate <=> Tetrahydrofolate + N-Formimino-L-glutamate (R02287, EC 2.1.2.5). Catalysed by glutamate formiminotransferase / formiminotetrahydrofolate cyclodeaminase: Lupro_02365.
  5,10-Methenyltetrahydrofolate => Tetrahydrofolate. 5'-Phosphoribosylglycinamide + 5,10-Methenyltetrahydrofolate + H2O <=> 5'-Phosphoribosyl-N-formylglycinamide + Tetrahydrofolate (R04326, EC 2.1.2.2). Catalysed by phosphoribosylglycinamide formyltransferase 1: Lupro_09285.
  Folinic acid => Tetrahydrofolate. Folinic acid + L-Glutamate <=> Tetrahydrofolate + N-Formyl-L-glutamate (R03189, EC 2.1.2.5). Catalysed by glutamate formiminotransferase / formiminotetrahydrofolate cyclodeaminase: Lupro_02365.
  10-Formyltetrahydrofolate <=> Tetrahydrofolate. 10-Formyltetrahydrofolate + 5'-Phosphoribosylglycinamide <=> Tetrahydrofolate + 5'-Phosphoribosyl-N-formylglycinamide (R04325, EC 2.1.2.2). Catalysed by phosphoribosylglycinamide formyltransferase 1: Lupro_09285.
  10-Formyltetrahydrofolate <=> Tetrahydrofolate. 10-Formyltetrahydrofolate + 1-(5'-Phosphoribosyl)-5-amino-4-imidazolecarboxamide <=> Tetrahydrofolate + 1-(5'-Phosphoribosyl)-5-formamido-4-imidazolecarboxamide (R04560, EC 2.1.2.3). Catalysed by phosphoribosylaminoimidazolecarboxamide formyltransferase / IMP cyclohydrolase: Lupro_11270.
  Folate => Tetrahydrofolate. Tetrahydrofolate + 2 NAD+ <=> Folate + 2 NADH + 2 H+ (R00937, EC 1.5.1.3). Catalysed by dihydrofolate reductase: Lupro_06505.
  Folate => Tetrahydrofolate. Tetrahydrofolate + 2 NADP+ <=> Folate + 2 NADPH + 2 H+ (R00940, EC 1.5.1.3). Catalysed by dihydrofolate reductase: Lupro_06505.
  Folate <=> Dihydrofolate. Dihydrofolate + NAD+ <=> Folate + NADH + H+ (R02235, EC 1.5.1.3). Catalysed by dihydrofolate reductase: Lupro_06505.
  Folate <=> Dihydrofolate. Dihydrofolate + NADP+ <=> Folate + NADPH + H+ (R02236, EC 1.5.1.3). Catalysed by dihydrofolate reductase: Lupro_06505.

Other genes on the map:
  Lupro_12370: glycine dehydrogenase (aminomethyl-transferring) [K00281; EC 1.4.4.2]
  Lupro_03770: hypothetical protein [K00382; EC 1.8.1.4]
  Lupro_10670: dihydrolipoamide dehydrogenase [K00382; EC 1.8.1.4]
  Lupro_07200: glycine cleavage system protein H [K02437]

Modules complete in this genome:
  Methionine degradation (M00035)
  C1-unit interconversion, prokaryotes (M00140)
  Glycine cleavage system (M00621)
